Protein modification > phosphorylation > TKL protein kinase superfamily > URK kinase families
Actinidia chinensis, MapMan bin assignment (PLAZA 5.0)

Identifier: 18.4.1.29
Parent bin: Protein modification > phosphorylation > TKL protein kinase superfamily
Child terms with annotated genes: Protein modification > phosphorylation > TKL protein kinase superfamily > URK kinase families > protein kinase (URK-1) (4); Protein modification > phosphorylation > TKL protein kinase superfamily > URK kinase families > protein kinase (URK-2) (2)

Protein modification > phosphorylation > TKL protein kinase superfamily > URK kinase families > protein kinase (URK-1) (4):
Actinidia24263, Actinidia12939, Actinidia00431, Actinidia07287

Protein modification > phosphorylation > TKL protein kinase superfamily > URK kinase families > protein kinase (URK-2) (2):
Actinidia13516, Actinidia16928
